Target: Rtel1
Organism: Rattus norvegicus (translated from human by orthology)
Identifier: Q5RJZ1
Protein name: Regulator of telomere elongation helicase 1

Regulation collected from pathway and interaction resources:
1. Signalling regulators without a cited paper, each inhibits Rtel1: Cd40 [Wang]
2. A0A0G2JSI8 regulates transcription of Rtel1 [HTRIdb; PMID 20610535]
3. E2f4 regulates transcription of Rtel1 [HTRIdb; PMID 17531812]
4. Binding partners, no direction known: Mms19 [HINT, IntAct; PMID 23585563, 28178521]